Toluene degradation in Mammaliicoccus sciuri
Subsystem of 1296.67 (emmamglass/ProbioticsAndWomensHealth), a genome-scale metabolic model of Mammaliicoccus sciuri. It holds 4 reactions and 2 genes.
The model file names no subsystems; reactions are grouped by the subsystem or pathway that their identifiers have in BiGG, VMH, KEGG or MetaCyc, so a group may be only a fragment of its pathway.
The model names genes by KEGG entries, such as palg:HFP57_08475. These are probably homologs, not this organism's own genes.

reaction | equation | compartment | EC | gene rule | PMID
4-Methylmuconolactone lyase (decyclizing) | 4-Methylmuconolactone => H+ + 3-Methyl-cis,cis-muconate | cytosol | 5.5.1.1, 5.5.1.7 | palg:HFP57_08475 | -
muconate cycloisomerase | 3-Methyl-cis,cis-muconate + H+ <=> 3-Methylmuconolactone | cytosol | 5.5.1.1 | palg:HFP57_08475 | -
Dienelactone Hydrolase | 2-Chloro-5-methyl-cis-dienelactone + H2O <=> 2-Chloro-5-methylmaleylacetate + H+ | cytosol | 3.1.1.45 | llu:AKJ09_01258 | -
Dienelactone Hydrolase | 3-Chloro-2-methylmaleylacetate + H+ => 3-Chloro-2-methyldienelactone + H2O | cytosol | 3.1.1.45 | llu:AKJ09_01258 | -

Genes: palg:HFP57_08475, llu:AKJ09_01258